# Glycolysis / Gluconeogenesis - Pseudolactococcus paracarnosus
KEGG pathway lpaa00010
Organism: Pseudolactococcus paracarnosus (Prokaryotes > Bacteria > Bacilli > Pseudolactococcus)
Genes are placed on KEGG's reference pathway by orthology. The organism may not use every step.
Class: Metabolism > Carbohydrate metabolism

Glycolysis is the process of converting glucose into pyruvate and generating small amounts of ATP (energy) and NADH (reducing power). It is a central pathway that produces important precursor metabolites: six-carbon compounds of glucose-6P and fructose-6P and three-carbon compounds of glycerone-P, glyceraldehyde-3P, glycerate-3P, phosphoenolpyruvate, and pyruvate. Acetyl-CoA, another important precursor metabolite, is produced by oxidative decarboxylation of pyruvate. When the enzyme genes of this pathway are examined in completely sequenced genomes, the reaction steps of three-carbon compounds from glycerone-P to pyruvate form a conserved core module, which is found in almost all organisms and which sometimes contains operon structures in bacterial genomes. Gluconeogenesis is a synthesis pathway of glucose from noncarbohydrate precursors. It is essentially a reversal of glycolysis with minor variations of alternative paths.

## Glycolysis (Embden-Meyerhof pathway), glucose => pyruvate (module M00001, complete in this genome)
Step 1: alpha-D-Glucose => alpha-D-Glucose 6-phosphate. ATP + alpha-D-Glucose <=> ADP + alpha-D-Glucose 6-phosphate (R01786, EC 2.7.1.2). Catalysed by glucokinase: BHS01_04265.
Step 2: alpha-D-Glucose 6-phosphate <=> D-Fructose 6-phosphate (R13199, EC 5.3.1.9). Catalysed by glucose-6-phosphate isomerase: pgi (BHS01_02855).
Step 3: D-Fructose 6-phosphate => D-Fructose 1,6-bisphosphate. ATP + D-Fructose 6-phosphate <=> ADP + D-Fructose 1,6-bisphosphate (R00756, EC 2.7.1.11). Catalysed by 6-phosphofructokinase 1: BHS01_05055.
Step 4: D-Fructose 1,6-bisphosphate <=> Glycerone phosphate + D-Glyceraldehyde 3-phosphate (R01068, EC 4.1.2.13). Catalysed by fructose-bisphosphate aldolase, class II: BHS01_02630.
Step 5: Glycerone phosphate <=> D-Glyceraldehyde 3-phosphate. D-Glyceraldehyde 3-phosphate <=> Glycerone phosphate (R01015, EC 5.3.1.1). Catalysed by triosephosphate isomerase (TIM): BHS01_09250.
Step 6: D-Glyceraldehyde 3-phosphate <=> 3-Phospho-D-glyceroyl phosphate. D-Glyceraldehyde 3-phosphate + Orthophosphate + NAD+ <=> 3-Phospho-D-glyceroyl phosphate + NADH + H+ (R01061, EC 1.2.1.12). Catalysed by glyceraldehyde 3-phosphate dehydrogenase (phosphorylating): BHS01_01380.
Step 7: 3-Phospho-D-glyceroyl phosphate <=> 3-Phospho-D-glycerate. ATP + 3-Phospho-D-glycerate <=> ADP + 3-Phospho-D-glyceroyl phosphate (R01512, EC 2.7.2.3). Catalysed by phosphoglycerate kinase: BHS01_00565.
Step 8: 3-Phospho-D-glycerate <=> 2-Phospho-D-glycerate. 2-Phospho-D-glycerate <=> 3-Phospho-D-glycerate (R01518, EC 5.4.2.11). Catalysed by 2,3-bisphosphoglycerate-dependent phosphoglycerate mutase: BHS01_09145.
Step 9: 2-Phospho-D-glycerate <=> Phosphoenolpyruvate. 2-Phospho-D-glycerate <=> Phosphoenolpyruvate + H2O (R00658, EC 4.2.1.11). Catalysed by enolase 1/2/3: BHS01_02570.
Step 10: Phosphoenolpyruvate => Pyruvate. ATP + Pyruvate <=> ADP + Phosphoenolpyruvate (R00200, EC 2.7.1.40). Catalysed by pyruvate kinase: BHS01_05060.

## Pyruvate oxidation, pyruvate => acetyl-CoA (module M00307, complete in this genome)
Step 1: Pyruvate + Thiamin diphosphate => 2-(alpha-Hydroxyethyl)thiamine diphosphate. Pyruvate + Thiamin diphosphate <=> 2-(alpha-Hydroxyethyl)thiamine diphosphate + CO2 (R00014, EC 1.2.4.1). Catalysed by pyruvate dehydrogenase E1 component subunit alpha: BHS01_07450; pyruvate dehydrogenase E1 component subunit beta: BHS01_07445.
Step 2: 2-(alpha-Hydroxyethyl)thiamine diphosphate + Enzyme N6-(lipoyl)lysine <=> [Dihydrolipoyllysine-residue acetyltransferase] S-acetyldihydrolipoyllysine + Thiamin diphosphate (R03270, EC 1.2.4.1). Catalysed by pyruvate dehydrogenase E1 component subunit alpha: BHS01_07450; pyruvate dehydrogenase E1 component subunit beta: BHS01_07445.
Step 3: [Dihydrolipoyllysine-residue acetyltransferase] S-acetyldihydrolipoyllysine <=> Acetyl-CoA + Enzyme N6-(dihydrolipoyl)lysine. Acetyl-CoA + Enzyme N6-(dihydrolipoyl)lysine <=> CoA + [Dihydrolipoyllysine-residue acetyltransferase] S-acetyldihydrolipoyllysine (R02569, EC 2.3.1.12). Catalysed by pyruvate dehydrogenase E2 component (dihydrolipoyllysine-residue acetyltransferase): BHS01_07440.
- Alternative to steps 1-3: Pyruvate => Acetyl-CoA. Pyruvate + CoA + NAD+ <=> Acetyl-CoA + CO2 + NADH + H+ (R00209, EC 1.2.1.104). Catalysed by pyruvate dehydrogenase E1 component subunit alpha: BHS01_07450; pyruvate dehydrogenase E1 component subunit beta: BHS01_07445; dihydrolipoyl dehydrogenase: BHS01_07435; pyruvate dehydrogenase E2 component (dihydrolipoyllysine-residue acetyltransferase): BHS01_07440. Alternatively: 2 Reduced ferredoxin + Acetyl-CoA + CO2 + 2 H+ <=> 2 Oxidized ferredoxin + Pyruvate + CoA (R01196, EC 1.2.7.1). Catalysed by pyruvate-ferredoxin/flavodoxin oxidoreductase: BHS01_08160. Alternatively: Pyruvate + CoA + Oxidized flavodoxin <=> Acetyl-CoA + CO2 + Reduced flavodoxin (R10866, EC 1.2.8.1). Catalysed by pyruvate-ferredoxin/flavodoxin oxidoreductase: BHS01_08160.
Step 4: Enzyme N6-(dihydrolipoyl)lysine <=> Enzyme N6-(lipoyl)lysine. Enzyme N6-(dihydrolipoyl)lysine + NAD+ <=> Enzyme N6-(lipoyl)lysine + NADH + H+ (R07618, EC 1.8.1.4). Catalysed by dihydrolipoyl dehydrogenase: BHS01_07435.

## Further reactions
- D-Fructose 1,6-bisphosphate => D-Fructose 6-phosphate. D-Fructose 1,6-bisphosphate + H2O <=> D-Fructose 6-phosphate + Orthophosphate (R00762, EC 3.1.3.11). Catalysed by fructose-1,6-bisphosphatase III: BHS01_04935.
- alpha-D-Glucose <=> beta-D-Glucose (R01602, EC 5.1.3.3). Catalysed by aldose 1-epimerase: BHS01_01010.
- beta-D-Glucose => beta-D-Glucose 6-phosphate. ATP + beta-D-Glucose <=> ADP + beta-D-Glucose 6-phosphate (R01600, EC 2.7.1.2). Catalysed by glucokinase: BHS01_04265.
- alpha-D-Glucose 6-phosphate <=> beta-D-Glucose 6-phosphate (R02739, EC 5.3.1.9). Catalysed by glucose-6-phosphate isomerase: pgi.
- alpha-D-Glucose 6-phosphate <=> beta-D-Fructose 6-phosphate (R02740, EC 5.3.1.9). Catalysed by glucose-6-phosphate isomerase: pgi.
- D-Glyceraldehyde 3-phosphate => 3-Phospho-D-glycerate. D-Glyceraldehyde 3-phosphate + NADP+ + H2O <=> 3-Phospho-D-glycerate + NADPH + H+ (R01058, EC 1.2.1.9). Catalysed by glyceraldehyde-3-phosphate dehydrogenase (NADP+): BHS01_08855.
- (S)-Lactate <=> Pyruvate. (S)-Lactate + NAD+ <=> Pyruvate + NADH + H+ (R00703, EC 1.1.1.27). Catalysed by L-lactate dehydrogenase: BHS01_09190, BHS01_04515.
- Ethanol <=> Acetaldehyde. Ethanol + NAD+ <=> Acetaldehyde + NADH + H+ (R00754, EC 1.1.1.1). Catalysed by alcohol dehydrogenase: BHS01_06685; acetaldehyde dehydrogenase / alcohol dehydrogenase: BHS01_10275; alcohol dehydrogenase, propanol-preferring: BHS01_02580, BHS01_02585.
- D-Glucose 1-phosphate <=> alpha-D-Glucose 6-phosphate (R00959, EC 5.4.2.2). Catalysed by phosphoglucomutase: BHS01_08465.
- Salicin 6-phosphate => beta-D-Glucose 6-phosphate. Salicin 6-phosphate + H2O <=> Salicyl alcohol + beta-D-Glucose 6-phosphate (R05134, EC 3.2.1.86). Catalysed by 6-phospho-beta-glucosidase: BHS01_05215; 6-phospho-beta-glucosidase: BHS01_10435, BHS01_10445, BHS01_10455, BHS01_02720, BHS01_02795, BHS01_05770, BHS01_07565, BHS01_07995, BHS01_09050, BHS01_00850, BHS01_03145.
- Arbutin 6-phosphate => beta-D-Glucose 6-phosphate. Arbutin 6-phosphate + H2O <=> Hydroquinone + beta-D-Glucose 6-phosphate (R05133, EC 3.2.1.86). Catalysed by 6-phospho-beta-glucosidase: BHS01_05215; 6-phospho-beta-glucosidase: BHS01_10435, BHS01_10445, BHS01_10455, BHS01_02720, BHS01_02795, BHS01_05770, BHS01_07565, BHS01_07995, BHS01_09050, BHS01_00850, BHS01_03145.

## Modules complete in this genome
- Glycolysis, core module involving three-carbon compounds (M00002)
- Glycolysis (Embden-Meyerhof pathway), glucose => pyruvate (M00001)
- Pyruvate oxidation, pyruvate => acetyl-CoA (M00307)
